Putrescine biosynthesis via agmatine pathway in Pseudomonas brassicacearum

Class: Amine and polyamine biosynthesis. Proteins placed by automatic annotation (unreviewed entries).

Sub-pathway: N-carbamoylputrescine from agmatine
Step 1 of 1: agmatine deiminase (EC 3.5.3.12). Genes: aguA (BK659_05030, A0A423HCB5), aguA (BK660_24430, A0A423HV28), aguA (BK660_23020, A0A423HWU4)
  agmatine + H2O = N-carbamoylputrescine + NH4(+) [RHEA:18037]
